Purine and Pyrimidine Biosynthesis in Buchnera aphidicola Tuberolachnus salignus BTs
Subsystem of EMBL GEMs Buchnera aphidicola Tuberolachnus salignus BTs, a genome-scale metabolic model of Buchnera aphidicola Tuberolachnus salignus BTs. It holds 5 reactions.
The model file names no subsystems; reactions are grouped by the subsystem or pathway that their identifiers have in BiGG, VMH, KEGG or MetaCyc, so a group may be only a fragment of its pathway.

- 10-Formyltetrahydrofolate + 5-Amino-1-(5-Phospho-D-ribosyl)imidazole-4-carboxamide <-> 5-Formamido-1-(5-phospho-D-ribosyl)imidazole-4-carboxamide + 5,6,7,8-Tetrahydrofolate in the cytosol. Phosphoribosylaminoimidazolecarboxamide formyltransferase (EC 2.1.2.3), no gene assigned.
- H2O + IMP <-> 5-Formamido-1-(5-phospho-D-ribosyl)imidazole-4-carboxamide in the cytosol. IMP cyclohydrolase (EC 3.5.4.10), no gene assigned.
- H2O + IMP + NAD+ -> H+ + NADH + Xanthosine 5'-phosphate in the cytosol. IMP dehydrogenase (EC 1.1.1.205), no gene assigned.
- ATP + L-Glutamine + H2O + Xanthosine 5'-phosphate -> AMP + L-Glutamate + GMP + 2 H+ + Diphosphate in the cytosol. GMP synthase (EC 6.3.5.2), no gene assigned.
- DATP + GMP <-> DADP + GDP in the cytosol. Guanylate kinase  GMPdATP (EC 2.7.4.8), no gene assigned.